Organism: Trifolium pratense
Source: MapMan bin assignment (PLAZA 5.0)

Genes assigned to this bin (2):
- TPR.G19268
- TPR.G37743

MapMan bin: Nutrient uptake > metal homeostasis > iron > iron storage > iron transporter (VIT)
Identifier: 25.4.2.4.3
Parent bin: Nutrient uptake > metal homeostasis > iron > iron storage
